Pathway: Methane metabolism - Spirosoma taeanense
KEGG pathway stae00680
Organism: Spirosoma taeanense (Prokaryotes > Bacteria > Bacteroidota > Spirosoma)
Derived from the reference map by orthology, which does not show that the pathway is active here.
Class: Metabolism > Energy metabolism

Methane is metabolized principally by methanotrophs and methanogens in the global carbon cycle. Methanotrophs consume methane as the only source of carbon, while methanogens produce methane as a metabolic byproduct. Methylotrophs, which are microorganisms that can obtain energy for growth by oxidizing one-carbon compounds, such as methanol and methane, are situated between methanotrophs and methanogens. Methanogens can obtain energy for growth by converting a limited number of substrates to methane under anaerobic conditions. Three types of methanogenic pathways are known: CO2 to methane, methanol to methane, and acetate to methane. Methanogens use 2-mercaptoethanesulfonate (CoM; coenzyme M) as the terminal methyl carrier in methanogenesis and have four enzymes for CoM biosynthesis. Coenzyme B-Coenzyme M heterodisulfide reductase (Hdr), requiring for the final reaction steps of methanogenic pathway, is divided into two types: cytoplasmic HdrABC in most methanogens and membrane-bound HdrED in Methanosarcina species. In methanotrophs and methyltrophs methane is oxidized to form formaldehyde, which is at the diverging point for further oxidation to CO2 for energy source and assimilation for biosynthesis. There are three pathways that convert formaldehyde to C2 or C3 compounds: serine pathway, ribulose monophosphate pathway, and xylulose monophosphate pathway. The first two pathways are found in prokaryotes and the third is found in yeast. As a special case of methylotrophs, various amines can be used as carbon sources in trimethylamine metabolism.

[Coenzyme M biosynthesis (module M00358, partly present)]
1. Phosphoenolpyruvate => (2R)-O-Phospho-3-sulfolactate. (2R)-O-Phospho-3-sulfolactate <=> Sulfite + Phosphoenolpyruvate (R07476, EC 4.4.1.19). Catalysed by phosphosulfolactate synthase: HNV11_10215.
2. (2R)-O-Phospho-3-sulfolactate => (2R)-3-Sulfolactate. (2R)-O-Phospho-3-sulfolactate + H2O <=> (2R)-3-Sulfolactate + Orthophosphate (R05789, EC 3.1.3.71). Catalysed by 2-phosphosulfolactate phosphatase: HNV11_03135.
3. (2R)-3-Sulfolactate => 3-Sulfopyruvate. (2R)-3-Sulfolactate + NAD+ <=> 3-Sulfopyruvate + NADH + H+ (R07136, EC 1.1.1.37). Catalysed by malate dehydrogenase: mdh (HNV11_02890).
4. 3-Sulfopyruvate => Sulfoacetaldehyde. Reaction R05774. No gene is listed for this step.
5. Sulfoacetaldehyde => Coenzyme M. Reaction R09153. No gene is listed for this step.

[Serine biosynthesis, glycerate-3P => serine (module M00020, partly present)]
1. 3-Phospho-D-glycerate => 3-Phosphonooxypyruvate. 3-Phospho-D-glycerate + NAD+ <=> 3-Phosphonooxypyruvate + NADH + H+ (R01513, EC 1.1.1.95). Catalysed by D-3-phosphoglycerate dehydrogenase / 2-oxoglutarate reductase: HNV11_04640, serA (HNV11_17005).
2. 3-Phosphonooxypyruvate => O-Phospho-L-serine. O-Phospho-L-serine + 2-Oxoglutarate <=> 3-Phosphonooxypyruvate + L-Glutamate (R04173, EC 2.6.1.52). Catalysed by phosphoserine aminotransferase: HNV11_07835, HNV11_17010.
3. O-Phospho-L-serine => L-Serine. Reaction R00582. No gene is listed for this step.

[Formaldehyde assimilation, xylulose monophosphate pathway (module M00344, partly present)]
1. Formaldehyde => Glycerone. Reaction R01440. No gene is listed for this step.
2. Glycerone => Glycerone phosphate. Reaction R01011. No gene is listed for this step.
3. Glycerone phosphate <=> D-Fructose 1,6-bisphosphate. D-Fructose 1,6-bisphosphate <=> Glycerone phosphate + D-Glyceraldehyde 3-phosphate (R01068, EC 4.1.2.13). Catalysed by fructose-bisphosphate aldolase, class II: fbaA (HNV11_06680).
4. D-Fructose 1,6-bisphosphate => D-Fructose 6-phosphate. D-Fructose 1,6-bisphosphate + H2O <=> D-Fructose 6-phosphate + Orthophosphate (R00762, EC 3.1.3.11). Catalysed by fructose-1,6-bisphosphatase I: fbp (HNV11_13705).

[Further reactions]
- Glycine => L-Serine. 5,10-Methylenetetrahydrofolate + Glycine + H2O <=> Tetrahydrofolate + L-Serine (R00945, EC 2.1.2.1). Catalysed by glycine hydroxymethyltransferase: HNV11_20465.
- Hydroxypyruvate => D-Glycerate. D-Glycerate + NAD+ <=> Hydroxypyruvate + NADH + H+ (R01388, EC 1.1.1.29). Catalysed by glycerate dehydrogenase: HNV11_22235.
- 2-Phospho-D-glycerate <=> Phosphoenolpyruvate. 2-Phospho-D-glycerate <=> Phosphoenolpyruvate + H2O (R00658, EC 4.2.1.11). Catalysed by enolase 1/2/3: eno (HNV11_03790).
- Oxaloacetate => (S)-Malate. (S)-Malate + NAD+ <=> Oxaloacetate + NADH + H+ (R00342, EC 1.1.1.37). Catalysed by malate dehydrogenase: mdh.
- Coenzyme M 7-mercaptoheptanoylthreonine-phosphate heterodisulfide => Coenzyme B + Coenzyme M. Coenzyme M 7-mercaptoheptanoylthreonine-phosphate heterodisulfide + Dihydromethanophenazine <=> Coenzyme B + Coenzyme M + Methanophenazine (R04540, EC 1.8.98.1). Catalysed by heterodisulfide reductase subunit D: HNV11_22985.
- Acetate <=> Acetyl-CoA. ATP + Acetate + CoA <=> AMP + Diphosphate + Acetyl-CoA (R00235, EC 6.2.1.1). Catalysed by acetyl-CoA synthetase: acs (HNV11_09050).
- D-Fructose 6-phosphate => D-Fructose 1,6-bisphosphate. ATP + D-Fructose 6-phosphate <=> ADP + D-Fructose 1,6-bisphosphate (R00756, EC 2.7.1.11). Catalysed by 6-phosphofructokinase 1: pfkA (HNV11_17785).
- L-Serine => 5,10-Methylenetetrahydromethanopterin. L-Serine + 5,6,7,8-Tetrahydromethanopterin <=> 5,10-Methylenetetrahydromethanopterin + Glycine + H2O (R09099, EC 2.1.2.1). Catalysed by glycine hydroxymethyltransferase: HNV11_20465.
- 2-Phospho-D-glycerate <=> 3-Phospho-D-glycerate (R01518, EC 5.4.2.12). Catalysed by 2,3-bisphosphoglycerate-independent phosphoglycerate mutase: HNV11_03775.
- S-(Hydroxymethyl)glutathione => S-Formylglutathione. S-(Hydroxymethyl)glutathione + NAD+ <=> S-Formylglutathione + NADH + H+ (R06983, EC 1.1.1.284). Catalysed by S-(hydroxymethyl)glutathione dehydrogenase / alcohol dehydrogenase: HNV11_11205.

[Compounds on the reference map, across all species]
CO2; Pyruvate; Acetyl-CoA; Acetate; Oxaloacetate; Glycine; Glyoxylate; Formate; L-Serine; Formaldehyde; Phosphoenolpyruvate; L-Tyrosine; D-Fructose 6-phosphate; Tetrahydrofolate; Glycerone phosphate; D-Glyceraldehyde 3-phosphate; Methanol; 5,10-Methylenetetrahydrofolate; (S)-Malate; Hydroxypyruvate; Glycerone; 3-Phospho-D-glycerate; D-Ribulose 5-phosphate; Methylamine; Acetyl phosphate; D-Xylulose 5-phosphate; CO; D-Glycerate; 2-Oxoadipate; D-Fructose 1,6-bisphosphate; Tyramine; Dimethylamine; Trimethylamine; Sulfoacetaldehyde; 2-Phospho-D-glycerate; Methanofuran; Coenzyme F420; Formylmethanofuran; O-Phospho-L-serine; S-Formylglutathione; N-Methyl-L-glutamate; Reduced coenzyme F420; Trimethylamine N-oxide; 5,6,7,8-Tetrahydromethanopterin; 5-Formyl-5,6,7,8-tetrahydromethanopterin; Methane; 3-Phosphonooxypyruvate; Coenzyme M; 2-(Methylthio)ethanesulfonate; 5,10-Methenyltetrahydromethanopterin; L-Malyl-CoA; 5,10-Methylenetetrahydromethanopterin; 5-Methyl-5,6,7,8-tetrahydromethanopterin; Coenzyme B; 5-Amino-6-(1-D-ribitylamino)uracil; Coenzyme M 7-mercaptoheptanoylthreonine-phosphate heterodisulfide; 3-Sulfopyruvate; D-arabino-Hex-3-ulose 6-phosphate; (2R)-O-Phospho-3-sulfolactate; (2R)-3-Sulfolactate; S-(Hydroxymethyl)glutathione; (R)-(Homo)2-citrate; 2-Oxopimelate; 2-Oxosuberate; 7-Oxoheptanoic acid; 7-Mercaptoheptanoic acid; 7-Mercaptoheptanoylthreonine; (-)-threo-Iso(homo)2-citrate; (R)-(Homo)3-citrate; (-)-threo-Iso(homo)3-citrate; 5-Methyl-H4SPT; Tetrahydrosarcinapterin; Coenzyme F420-3; Coenzyme F420-1; Coenzyme F420-0; 7,8-Didemethyl-8-hydroxy-5-deazariboflavin; (2S)-Lactyl-2-diphospho-5'-guanosine; (2S)-2-Phospholactate; cis-(Homo)2-aconitate; cis-(Homo)3-aconitate; gamma-Glutamyltyramine; (5-Formylfuran-3-yl)methyl phosphate; [5-(Aminomethyl)furan-3-yl]methyl phosphate; [5-(Aminomethyl)furan-3-yl]methyl diphosphate; (4-{4-[2-(gamma-L-Glutamylamino)ethyl]phenoxymethyl}furan-2-yl)methanamine; 5-Amino-5-(4-hydroxybenzyl)-6-(D-ribitylimino)-5,6-dihydrouracil; Dehydro coenzyme F420-0; Enolpyruvoyl-2-diphospho-5'-guanosine

[Related pathways]
- Glycolysis / Gluconeogenesis; Pentose phosphate pathway; Glycine, serine and threonine metabolism; Lysine biosynthesis; Glyoxylate and dicarboxylate metabolism; Other carbon fixation pathways; Riboflavin metabolism; Folate biosynthesis; Nitrogen metabolism; Sulfur metabolism
